# beta-Lactam resistance - Neobacillus thermocopriae
KEGG pathway ntm01501
Organism: Neobacillus thermocopriae (Prokaryotes > Bacteria > Bacilli > Neobacillus)
The steps and any description are KEGG's general ones. This genome's genes are matched to them by orthology.
Class: Human Diseases > Drug resistance: antimicrobial

The beta-lactam antibiotics are the most widely used group of antibiotics, which exert their effect by interfering with the structural crosslinking of peptidoglycans in bacterial cell walls. Over the past decades, a rapid increase in the number of beta-lactam-resistant clinical isolates is observed. Bacterial resistance to beta-lactam antibiotics can be achieved by any of the following strategies: producing inactivating enzymes called beta-lactamases, altering the beta-lactam targets of penicillin-binding proteins (PBPs), reducing transport of beta-lactams into the periplasmic space via changes in porins, and using the mechanisms for exclusion of beta-lactams by way of efflux pumps. Resistance may result from intrinsic properties of organisms, through gene mutations, and through plasmid- and transposon-specified genes.

Interactions and regulation (reference wiring, genes placed by orthology)
Key: -> activation, -| inhibition, => induced expression, =| repressed expression, --- binding, -+- dissociation, ..> indirect effect, -/- lost interaction, ... state change.
beta-Lactam antibiotics -| BTDUT50_10225 [mrcA]; BTDUT50_13375 [pbp1b]; BTDUT50_07800 [abcA]
beta-Lactam antibiotics -> BTDUT50_04985 [oppA] group (BTDUT50_04985 [oppA], BTDUT50_04995 [oppC], BTDUT50_05000 [oppD], BTDUT50_05005 [oppF]) (indirect effect)

Genes
BTDUT50_04985: peptide ABC transporter substrate-binding protein [K15580]
BTDUT50_04995: peptide ABC transporter permease [K15582]
BTDUT50_05000: ABC transporter ATP-binding protein [K15583]
BTDUT50_05005: peptide ABC transporter ATP-binding protein [K10823]
BTDUT50_07800: multidrug ABC transporter permease [K18104; EC 7.6.2.2]
BTDUT50_10225: penicillin-binding protein [K05366; EC 2.4.99.28, 3.4.16.4]
BTDUT50_13375: peptidoglycan glycosyltransferase [K03693]
